XMP biosynthesis via de novo pathway in Methylobacterium terricola

Class: Purine metabolism. Proteins placed by automatic annotation (unreviewed entries).

Sub-pathway: XMP from IMP
Step 1 of 1: IMP dehydrogenase (EC 1.1.1.205). Genes: guaB (FF100_32430, A0A5C4L7H1)
  IMP + NAD(+) + H2O = XMP + NADH + H(+) [RHEA:11708]
